Lipopolysaccharide biosynthesis in unclassified Bacteroidales (metagenomic species pangenome msp_1827)
Subsystem of Gut microbiome atlas model msp_1827, a genome-scale metabolic model of unclassified Bacteroidales (metagenomic species pangenome msp_1827). It holds 12 reactions.
The model file names no subsystems; reactions are grouped by the subsystem or pathway that their identifiers have in BiGG, VMH, KEGG or MetaCyc, so a group may be only a fragment of its pathway.

1. 2-Dehydro-3-deoxy-D-octonate-8-phosphate, EC 2.5.1.55, 4.1.2.16
   H2O + Phosphoenolpyruvate + D-Arabinose5-phosphate -> Phosphate + H+ + 3-Deoxy-D-manno-octulosonate8-phosphate  (cytosol)

2. 3-Deoxy-D-manno-octulosonate-8-phosphate 8-phosphohydrolase, EC 3.1.3.45
   H2O + 3-Deoxy-D-manno-octulosonate8-phosphate -> Phosphate + H+ + KDO  (cytosol)

3. CTP:3-deoxy-D-manno-octulosonate cytidylyltransferase, EC 2.7.7.38
   CTP + KDO -> PPi + CMP-KDO  (cytosol)

4. 3-deoxy-D-manno-octulosonic acid transferase, EC 2.-.-.-
   CMP-KDO + Lipid IV(A) <-> CMP + KDO-lipid IV(A)  (cytosol)

5. 3-deoxy-D-manno-octulosonic acid transferase, EC 2.-.-.-
   CMP-KDO + KDO-lipid IV(A) <-> CMP + kdo2-lipid iva  (cytosol)

6. Endotoxin Synthesis (lauroyl transferase), EC 2.3.1.-
   kdo2-lipid iva + Dodecanoyl-ACP -> Lauroyl-KDO2-lipid IV(A) + ACP  (cytosol)

7. (R)-3-Hydroxytetradecanoly-[acyl-carrier-protein]:UDP-N-acetyl-, EC 2.3.1.129
   UDP-N-acetylglucosamine + HMA -> UDP-3-O-(beta-hydroxymyristoyl)-N-acetylglucosamine + ACP  (cytosol)

8. UDP-3-O-acetylglucosamine deacetylase, EC 3.5.1.-
   H2O + UDP-3-O-(beta-hydroxymyristoyl)-N-acetylglucosamine -> Acetate + UDP-3-O-(beta-hydroxymyristoyl)-D-glucosamine  (cytosol)

9. UDP-3-O-(3-hydroxymyristoyl)glucosamine acyltransferase, EC 2.3.1.-
   UDP-3-O-(beta-hydroxymyristoyl)-D-glucosamine + HMA -> H+ + UDP-2,3-bis(3-hydroxytetradecanoyl)glucosamine + ACP  (cytosol)

10. UDP-2,3-bis(3-hydroxytetradecanoyl)glucosamine diphosphatase, EC 3.6.1.-
   H2O + UDP-2,3-bis(3-hydroxytetradecanoyl)glucosamine -> UMP + Lipid X  (cytosol)

11. UDP-2,3-bis(3-hydroxytetradecanoyl)-beta-D-glucosamine:2,3-bis-(3-, EC 2.4.1.182
   UDP-2,3-bis(3-hydroxytetradecanoyl)glucosamine + Lipid X <-> UDP + Lipid A disaccharide  (cytosol)

12. ATP:2,3,2',3'-tetrakis(3-hydroxytetradecanoyl)-D-glucosaminyl-beta-, EC 2.7.1.130
   ATP + Lipid A disaccharide -> ADP + Lipid IV(A)  (cytosol)